2763644.3 (emmamglass/ProbioticsAndWomensHealth): genome-scale metabolic model of Zhenpiania hominis
File 2763644.3.sbml in the GitHub repository emmamglass/ProbioticsAndWomensHealth.

The model has 1074 reactions, 1136 metabolites and 970 genes. Metabolites by compartment: cytosol 1088, extracellular 48.
The model file names no subsystems; reactions are grouped by the subsystem or pathway that their identifiers have in BiGG, VMH, KEGG or MetaCyc, so a group may be only a fragment of its pathway.

Subsystems (reactions, genes):
- Reactions with no subsystem: 86, 137
- Pyrimidine metabolism: 74, 58
- Purine metabolism: 70, 98
- Exchange and demand reactions: 49, 0
- Transport: 40, 0
- Porphyrin and chlorophyll metabolism: 39, 46
- Fatty acid biosynthesis: 36, 20
- Arginine and proline metabolism: 28, 38
- Glycolysis / Gluconeogenesis: 24, 37
- Glycine, serine and threonine metabolism: 22, 30
- Cysteine and methionine metabolism: 22, 30
- Alanine, aspartate and glutamate metabolism: 21, 39
- Metabolism of xenobiotics by cytochrome P450: 20, 4
- Phenylalanine, tyrosine and tryptophan biosynthesis: 19, 27
- Nicotinate and nicotinamide metabolism: 18, 26
- Amino sugar and nucleotide sugar metabolism: 18, 19
- Valine, leucine and isoleucine degradation: 17, 9
- Valine, leucine and isoleucine biosynthesis: 17, 11
- Glycerophospholipid metabolism: 16, 18
- One carbon pool by folate: 16, 12
- Pantothenate and CoA biosynthesis: 16, 15
- Ubiquinone and other terpenoid-quinone biosynthesis: 14, 26
- Terpenoid backbone biosynthesis: 14, 11
- Pentose phosphate pathway: 13, 21
- Lysine biosynthesis: 13, 27
- Methane metabolism: 13, 19
- Phenylalanine metabolism: 12, 29
- Pyruvate metabolism: 12, 26
- Histidine metabolism: 12, 16
- Folate biosynthesis: 12, 13
- Fructose and mannose metabolism: 11, 12
- Drug metabolism - other enzymes: 10, 10
- Riboflavin metabolism: 10, 11
- Thiamine metabolism: 9, 14
- Propanoate metabolism: 9, 20
- Butanoate metabolism: 8, 15
- Glyoxylate and dicarboxylate metabolism: 8, 20
- Citrate cycle (TCA cycle): 8, 11
- Selenocompound metabolism: 8, 21
- Glycerolipid metabolism: 8, 9
- Fatty acid elongation: 8, 5
- Starch and sucrose metabolism: 7, 11
- Peptidoglycan biosynthesis: 7, 10
- Vitamin B6 metabolism: 7, 6
- Galactose metabolism: 6, 5
- Sulfur metabolism: 6, 5
- Glucosinolate biosynthesis: 6, 1
- Chlorocyclohexane and chlorobenzene degradation: 5, 2
- Nitrogen metabolism: 5, 15
- Lipopolysaccharide biosynthesis: 5, 4
- Biotin metabolism: 5, 5
- Chloroalkane and chloroalkene degradation: 5, 8
- beta-Alanine metabolism: 5, 6
- Steroid hormone biosynthesis: 5, 3
- D-Arginine and D-ornithine metabolism: 4, 6
- Aminobenzoate degradation: 4, 4
- Drug metabolism - cytochrome P450: 4, 4
- Fatty Acid Degradation: 4, 19
- D-Glutamine and D-glutamate metabolism: 4, 4
- Tryptophan metabolism: 4, 8
- Monoterpenoid biosynthesis: 4, 1
- D-Alanine metabolism: 3, 8
- Benzoate degradation: 3, 12
- Phosphonate and phosphinate metabolism: 3, 4
- Lysine degradation: 3, 3
- Streptomycin biosynthesis: 3, 4
- Tyrosine metabolism: 3, 6
- Taurine and hypotaurine metabolism: 3, 6
- molybdenum cofactor biosynthesis: 2, 8
- Carbon fixation in photosynthetic organisms: 2, 4
- Naphthalene degradation: 2, 5
- Styrene degradation: 2, 2
- Aminoacyl-tRNA biosynthesis: 2, 1
- Limonene and pinene degradation: 2, 5
- Glutathione metabolism: 2, 1
- Butirosin and neomycin biosynthesis: 2, 3
- Lipoic acid metabolism: 2, 1
- Sphingolipid metabolism: 2, 2
- Tropane, piperidine and pyridine alkaloid biosynthesis: 2, 1
- pyoverdine I biosynthesis: 2, 0
- archaetidylserine and archaetidylethanolamine biosynthesis: 2, 0
- Pentose and glucuronate interconversions: 1, 1
- vancomycin resistance I: 1, 1
- pyruvate fermentation to acetate and lactate I: 1, 4
- acetyl-CoA fermentation to butanoate II: 1, 5
- Cyanoamino acid metabolism: 1, 1
- citrate lyase activation: 1, 1
- Ascorbate and aldarate metabolism: 1, 4
- enterobacterial common antigen biosynthesis: 1, 1
- cyanate degradation: 1, 1
- fatty acid beta-oxidation II (peroxisome): 1, 3
- Biosynthesis of ansamycins: 1, 3
- Retinol metabolism: 1, 3
- S-methyl-5'-thioadenosine degradation III: 1, 5
- Inositol phosphate metabolism: 1, 1
- superpathway of seleno-compound metabolism: 1, 3
- Biosynthesis of unsaturated fatty acids: 1, 3
- Glycosphingolipid biosynthesis - ganglio series: 1, 1
- 4-hydroxyphenylacetate degradation: 1, 1
- superpathway of cytosolic glycolysis (plants), pyruvate dehydrogenase and TCA cycle: 1, 2
- Caprolactam degradation: 1, 4
- N-Glycan biosynthesis: 1, 2
- dTDP-3-acetamido-alpha-D-fucose biosynthesis: 1, 1
- Polyketide sugar unit biosynthesis: 1, 1
- Phenylpropanoid biosynthesis: 1, 1
- glycerol degradation V: 1, 1
- unsaturated, even numbered fatty acid beta-oxidation: 1, 1
- C5-Branched dibasic acid metabolism: 1, 1
- Carbon fixation pathways in prokaryotes: 1, 1
- fructoselysine and psicoselysine degradation: 1, 1
- Biosynthesis of 12-, 14- and 16-membered macrolides: 1, 1
- Ether lipid metabolism: 1, 1
- nitrite-dependent anaerobic methane oxidation: 1, 0
- poly(ribitol phosphate) wall teichoic acid biosynthesis I (B. subtilis): 1, 0
- rubber biosynthesis: 1, 0
- L-lysine biosynthesis I: 1, 0
- superpathway of phospholipid biosynthesis I (bacteria): 1, 0
- iron reduction and absorption: 1, 0
- mevalonate pathway II (archaea): 1, 0
- Bisphenol degradation: 1, 0
- nitrate reduction V (assimilatory): 1, 0
- 4-aminophenol degradation: 1, 0
- Synthesis and degradation of ketone bodies: 1, 0
- L-methionine biosynthesis IV (archaea): 1, 0
- nitrate reduction I (denitrification): 1, 0
- 1,3-propanediol biosynthesis (engineered): 1, 0

Biomass reaction Biomass Reaction: 0.4 Protein biosynthesis + 0.15 RNA transcription + 0.05 DNA replication + 0.05 Lipid + 0.2 Cell Wall polymer + 0.2 Cofactor Pool + 20 H2O + 20 ATP => Biomass + 20 ADP + 20 Phosphate